Phytohormone action > signalling peptides > NCRP (non-cysteine-rich-peptide) category > CIF-peptide activity > CIF-precursor polypeptide
Pisum sativum, MapMan bin assignment (PLAZA 5.0)

Identifier: 11.10.1.4.2
Parent bin: Phytohormone action > signalling peptides > NCRP (non-cysteine-rich-peptide) category > CIF-peptide activity

Genes assigned to this bin (1):
- Psat4g192840
